Coenzyme A biosynthesis in Sulfitobacter mediterraneus

Class: Cofactor biosynthesis. Proteins placed by automatic annotation (unreviewed entries).

Sub-pathway: CoA from (R)-pantothenate
Step 1 of 5: pantothenate kinase (EC 2.7.1.33). Genes: coaX (PM02_01310, A0A061SV19)
  (R)-pantothenate + ATP = (R)-4'-phosphopantothenate + ADP + H(+) [RHEA:16373]
Step 3 of 5: phosphopantothenoylcysteine decarboxylase (EC 4.1.1.36); phosphopantothenate--cysteine ligase (CTP) (EC 6.3.2.5). Genes: coaBC (PM02_04250, A0A061SW85)
  N-[(R)-4-phosphopantothenoyl]-L-cysteine + H(+) = (R)-4'-phosphopantetheine + CO2 [RHEA:16793]
  (R)-4'-phosphopantothenate + L-cysteine + CTP = N-[(R)-4-phosphopantothenoyl]-L-cysteine + CMP + diphosphate + H(+) [RHEA:19397]
Step 4 of 5: pantetheine-phosphate adenylyltransferase (EC 2.7.7.3). Genes: coaD (PM02_10120, A0A061SU80)
  (R)-4'-phosphopantetheine + ATP + H(+) = 3'-dephospho-CoA + diphosphate [RHEA:19801]
Step 5 of 5: dephospho-CoA kinase (EC 2.7.1.24). Genes: coaE (PM02_06235, A0A061SSM7)
  3'-dephospho-CoA + ATP = ADP + CoA + H(+) [RHEA:18245]
